CDP-diacylglycerol biosynthesis in Oxalicibacterium flavum

Class: Phospholipid metabolism. Proteins placed by automatic annotation (unreviewed entries).

Sub-pathway: CDP-diacylglycerol from sn-glycerol 3-phosphate
Step 3 of 3: phosphatidate cytidylyltransferase (EC 2.7.7.41). Genes: GCM10007205_10300 (A0A8J2UM07)
  a 1,2-diacyl-sn-glycero-3-phosphate + CTP + H(+) = a CDP-1,2-diacyl-sn-glycerol + diphosphate [RHEA:16229]
